Nicotinate and nicotinamide metabolism - Gordonia insulae
KEGG pathway gom00760
Organism: Gordonia insulae (Prokaryotes > Bacteria > Actinomycetota > Gordonia)
The steps and any description are KEGG's general ones. This genome's genes are matched to them by orthology.
Class: Metabolism > Metabolism of cofactors and vitamins

## NAD biosynthesis, aspartate => quinolinate => NAD (module M00115, complete in this genome)
(1) L-Aspartate => Iminoaspartate. L-Aspartate + Oxygen <=> Iminoaspartate + Hydrogen peroxide (R00481, EC 1.4.3.16). Catalysed by L-aspartate oxidase: nadB (D7316_03039).
(2) Iminoaspartate => Quinolinate. Quinolinate + 2 H2O + Orthophosphate <=> Iminoaspartate + Glycerone phosphate (R04292, EC 2.5.1.72). Catalysed by quinolinate synthase: nadA (D7316_00326).
(3) Quinolinate => Nicotinate D-ribonucleotide. Nicotinate D-ribonucleotide + Diphosphate + CO2 <=> Quinolinate + 5-Phospho-alpha-D-ribose 1-diphosphate (R03348, EC 2.4.2.19). Catalysed by nicotinate-nucleotide pyrophosphorylase (carboxylating): nadC_1 (D7316_00327).
(4) Nicotinate D-ribonucleotide <=> Deamino-NAD+. ATP + Nicotinate D-ribonucleotide <=> Diphosphate + Deamino-NAD+ (R03005, EC 2.7.7.1, 2.7.7.18). Catalysed by nicotinate-nucleotide adenylyltransferase: nadD (D7316_00078); HTH-type transcriptional regulator, transcriptional repressor of NAD biosynthesis genes: nadR (D7316_03055).
(5) Deamino-NAD+ => NAD+. ATP + Deamino-NAD+ + L-Glutamine + H2O <=> AMP + Diphosphate + NAD+ + L-Glutamate (R00257, EC 6.3.5.1). Catalysed by NAD+ synthase (glutamine-hydrolysing): nadE (D7316_02292).

## Further reactions
* Maleic acid <=> Fumarate (R01087, EC 5.2.1.1). Catalysed by maleate isomerase: maiA (D7316_04393).
* Succinate semialdehyde => Succinate. Succinate semialdehyde + NAD+ + H2O <=> Succinate + NADH + H+ (R00713, EC 1.2.1.16). Catalysed by succinate-semialdehyde dehydrogenase / glutarate-semialdehyde dehydrogenase: gabD2 (D7316_03527), gabD1 (D7316_03566), gabD (D7316_04410), sad (D7316_04621).
* Succinate semialdehyde => Succinate. Succinate semialdehyde + NADP+ + H2O <=> Succinate + NADPH + H+ (R00714, EC 1.2.1.16, 1.2.1.79). Catalysed by succinate-semialdehyde dehydrogenase / glutarate-semialdehyde dehydrogenase: gabD2, gabD1, gabD, sad.
* Nicotinate D-ribonucleotide <=> Nicotinate. Nicotinate D-ribonucleotide + Diphosphate + ADP + Orthophosphate <=> Nicotinate + 5-Phospho-alpha-D-ribose 1-diphosphate + ATP + H2O + H+ (R01724, EC 6.3.4.21). Catalysed by nicotinate phosphoribosyltransferase: pncB1 (D7316_00470).
* Nicotinate D-ribonucleotide => Nicotinate D-ribonucleoside. Nicotinate D-ribonucleotide + H2O <=> Nicotinate D-ribonucleoside + Orthophosphate (R03346, EC 3.1.3.5). Catalysed by 5'-nucleotidase: nagD_2 (D7316_02906).
* Nicotinate D-ribonucleoside <=> Nicotinate. Nicotinate D-ribonucleoside + Orthophosphate <=> Nicotinate + alpha-D-Ribose 1-phosphate + H+ (R02295, EC 2.4.2.1). Catalysed by purine-nucleoside phosphorylase: punA (D7316_01472).
* Deamino-NAD+ => Nicotinate D-ribonucleotide. Deamino-NAD+ + H2O <=> AMP + Nicotinate D-ribonucleotide (R03004, EC 3.6.1.22, 3.6.1.9). Catalysed by NAD+ diphosphatase: nudC (D7316_05201); nucleoside triphosphate diphosphatase: mazG (D7316_01688).
* Nicotinamide => Nicotinate. Nicotinamide + H2O <=> Nicotinate + Ammonia (R01268, EC 3.5.1.19). Catalysed by nicotinamidase/pyrazinamidase: pncA (D7316_00469).
* NAD+ => Nicotinamide D-ribonucleotide. NAD+ + H2O <=> AMP + Nicotinamide D-ribonucleotide (R00103, EC 3.6.1.22, 3.6.1.9). Catalysed by NAD+ diphosphatase: nudC; nucleoside triphosphate diphosphatase: mazG.
* Nicotinamide D-ribonucleotide <=> NAD+. ATP + Nicotinamide D-ribonucleotide <=> Diphosphate + NAD+ (R00137, EC 2.7.7.1, 2.7.7.18). Catalysed by nicotinate-nucleotide adenylyltransferase: nadD; HTH-type transcriptional regulator, transcriptional repressor of NAD biosynthesis genes: nadR.
* NAD+ => NADP+. ATP + NAD+ <=> ADP + NADP+ (R00104, EC 2.7.1.23). Catalysed by NAD+ kinase: ppnK (D7316_01313).
* NAD+ <=> NADP+. NADPH + NAD+ <=> NADP+ + NADH (R00112, EC 1.6.1.1). Catalysed by NAD(P) transhydrogenase: sthA (D7316_00555).
* NAD+ => Nicotinamide. NAD+ + Histone N6-acetyl-L-lysine + H2O <=> Nicotinamide + Histone-L-lysine + O-Acetyl-ADP-ribose + H+ (R10633, EC 2.3.1.286). Catalysed by NAD-dependent protein deacetylase/lipoamidase: cobB_1 (D7316_00505).
* NAD+ => Nicotinamide. NAD+ + Protein N6-acetyl-L-lysine + H2O <=> Nicotinamide + Protein lysine + O-Acetyl-ADP-ribose + H+ (R10634, EC 2.3.1.286). Catalysed by NAD-dependent protein deacetylase/lipoamidase: cobB_1.
* NAD+ <=> NADP+. NADPH + NAD+ + H+ <=> NADP+ + NADH + H+ (R13176, EC 7.1.1.1). Catalysed by proton-translocating NAD(P)+ transhydrogenase subunit alpha: pntA (D7316_03028), pntAA (D7316_03029); proton-translocating NAD(P)+ transhydrogenase subunit beta: pntB (D7316_03027).
* Nicotinamide D-ribonucleotide => Nicotinamide-beta-riboside. Nicotinamide D-ribonucleotide + H2O <=> Nicotinamide-beta-riboside + Orthophosphate (R02323, EC 3.1.3.5). Catalysed by 5'-nucleotidase: nagD_2.
* Nicotinamide-beta-riboside <=> Nicotinamide. Nicotinamide-beta-riboside + Orthophosphate <=> Nicotinamide + alpha-D-Ribose 1-phosphate (R02294, EC 2.4.2.1). Catalysed by purine-nucleoside phosphorylase: punA.
* Nicotinamide-beta-riboside => Nicotinamide D-ribonucleotide. ATP + Nicotinamide-beta-riboside <=> ADP + Nicotinamide D-ribonucleotide (R02324, EC 2.7.1.22). Catalysed by HTH-type transcriptional regulator, transcriptional repressor of NAD biosynthesis genes: nadR.

## Compounds on the reference map, across all species
NAD+; NADP+; Pyruvate; Succinate; L-Aspartate; Glycerone phosphate; Fumarate; Nicotinamide; Propanoate; Succinate semialdehyde; Nicotinate; 4-Aminobutanoate; Nicotinamide D-ribonucleotide; Nicotine; Deamino-NAD+; 2,3-Dimethylmaleate; 6-Hydroxynicotinate; (S)-6-Hydroxynicotine; 2,5-Dihydroxypyridine; Nicotinate D-ribonucleotide; 6-Hydroxypseudooxynicotine; Maleic acid; Maleamate; Methylitaconate; 1-Methylnicotinamide; 2-Methyleneglutarate; (R)-6-Hydroxynicotine; 2,6-Dihydroxypyridine; Nicotinamide-beta-riboside; 2,3,6-Trihydroxypyridine; (2R,3S)-2,3-Dimethylmalate; Quinolinate; 6-Oxo-1,4,5,6-tetrahydronicotinate; Nicotinurate; Iminoaspartate; Nicotinate D-ribonucleoside; N1-Methyl-2-pyridone-5-carboxamide; N1-Methyl-4-pyridone-5-carboxamide; 1-Methylpyrrolinium; 2,6-Dihydroxynicotinate; 2,6-Dihydroxypseudooxynicotine; 4-Methylaminobutyrate; 2,6-Dihydroxy-N-methylmyosmine; Blue pigment; 2-Formylglutarate; (R)-Nicotine; (S)-2-(Hydroxymethyl)glutarate; N-Formylmaleamic acid; 4-Oxo-1-(3-pyridyl)-1-butanone; 3-Succinoylpyridine; 6-Hydroxy-3-succinoylpyridine; Pseudooxynicotine; 3,3'-Bipyridine-2,2',5,5',6,6'-hexol; 5-(N-Methyl-4,5-dihydro-1H-pyrrol-2-yl)pyridin-2-ol; N-Methylmyosmine

## Modules complete in this genome
* NAD biosynthesis, aspartate => quinolinate => NAD (M00115)

## Related pathways
* Citrate cycle (TCA cycle); Alanine, aspartate and glutamate metabolism; Tryptophan metabolism; Pyruvate metabolism; C5-Branched dibasic acid metabolism
